A KEGG organism pathway
Organism: Candidatus Profftia tarda (Prokaryotes > Bacteria > Enterobacteria > Profftia)
The steps and any description are KEGG's general ones. This genome's genes are matched to them by orthology.
Only part of this genome's gene assignments is listed here.

## Interactions and regulation (reference wiring, genes placed by orthology)
iscS activates tusA.
tusA activates tusD.
tusD activates tusC and tusE.
tusE activates mnmA by binding.
tusB activates tusC.
iscS activates thiI.

## Genes
mnmA (PROFFT_A_06330): tRNA-uridine 2-sulfurtransferase [K00566; EC 2.8.1.13]
thiI (PROFFT_A_05980): tRNA uracil 4-sulfurtransferase [K03151; EC 2.8.1.4]
tusA (PROFFT_A_04770): tRNA 2-thiouridine synthesizing protein A [K04085; EC 2.8.1.-]
iscS (PROFFT_A_06690): cysteine desulfurase [K04487; EC 2.8.1.7]
tusD (PROFFT_A_04040): tRNA 2-thiouridine synthesizing protein D [K07235; EC 2.8.1.-]
tusC (PROFFT_A_04050): tRNA 2-thiouridine synthesizing protein C [K07236]
tusB (PROFFT_A_04060): tRNA 2-thiouridine synthesizing protein B [K07237]
tusE (PROFFT_A_06730): tRNA 2-thiouridine synthesizing protein E [K11179; EC 2.8.1.-]

The pathway described above: Sulfur relay system - Candidatus Profftia tarda
KEGG pathway ptf04122
Class: Genetic Information Processing > Folding, sorting and degradation
